A KEGG organism pathway
Organism: Limulus polyphemus (Atlantic horseshoe crab) (Eukaryotes > Animals > other Arthropods > Chelicerates)
Projected from a reference pathway through KEGG orthologs, so not all of it need apply to this organism.

Reaction sequence 1
1) D-Mannose => D-Mannose 6-phosphate. ATP + D-Mannose <=> ADP + D-Mannose 6-phosphate (R01326, EC 2.7.1.1). Catalysed by hexokinase: 106460819, 106461189, 106462448, Hex-A (106469553).
2) D-Mannose 6-phosphate <=> D-Mannose 1-phosphate (R01818, EC 5.4.2.8). Catalysed by phosphomannomutase: Pmm2 (106463131).
3) D-Mannose 1-phosphate => GDP-mannose. GTP + D-Mannose 1-phosphate <=> Diphosphate + GDP-mannose (R00885, EC 2.7.7.13). Catalysed by mannose-1-phosphate guanylyltransferase: Gmppa (106469700), Gmppb (106473264).

Reaction sequence 2
1) GDP-mannose => GDP-4-dehydro-6-deoxy-D-mannose. GDP-mannose <=> GDP-4-dehydro-6-deoxy-D-mannose + H2O (R00888, EC 4.2.1.47). Catalysed by GDPmannose 4,6-dehydratase: 106463937, 106470496.
2) GDP-4-dehydro-6-deoxy-D-mannose => GDP-L-fucose. GDP-L-fucose + NADP+ <=> GDP-4-dehydro-6-deoxy-D-mannose + NADPH + H+ (R05692, EC 1.1.1.271). Catalysed by GDP-L-fucose synthase: Gmer (106478690).

Further reactions
* D-Fructose 6-phosphate <=> D-Mannose 6-phosphate. D-Mannose 6-phosphate <=> D-Fructose 6-phosphate (R00772, EC 5.3.1.8). Catalysed by mannose-6-phosphate isomerase: Mpi (106470629).
* D-Fructose => D-Fructose 6-phosphate. ATP + D-Fructose <=> ADP + D-Fructose 6-phosphate (R00760, EC 2.7.1.1). Catalysed by hexokinase: 106460819, 106461189, 106462448, Hex-A.
* D-Fructose 6-phosphate => D-Fructose 1,6-bisphosphate. ATP + D-Fructose 6-phosphate <=> ADP + D-Fructose 1,6-bisphosphate (R00756, EC 2.7.1.11). Catalysed by 6-phosphofructokinase 1: 106457372, 106461543, 106470090, 106472501.
* D-Fructose 1,6-bisphosphate => D-Fructose 6-phosphate. D-Fructose 1,6-bisphosphate + H2O <=> D-Fructose 6-phosphate + Orthophosphate (R00762, EC 3.1.3.11). Catalysed by fructose-1,6-bisphosphatase I: 106464729, 106466884, 106469317, 106477139.
* D-Fructose 1,6-bisphosphate <=> D-Glyceraldehyde 3-phosphate. D-Fructose 1,6-bisphosphate <=> Glycerone phosphate + D-Glyceraldehyde 3-phosphate (R01068, EC 4.1.2.13). Catalysed by fructose-bisphosphate aldolase, class I: 106463669, 106467131, 106470444, 106476272.
* D-Glyceraldehyde 3-phosphate <=> Glycerone phosphate (R01015, EC 5.3.1.1). Catalysed by triosephosphate isomerase (TIM): Tpi (106474552).
* beta-D-Fructose 2,6-bisphosphate => D-Fructose 6-phosphate. beta-D-Fructose 2,6-bisphosphate + H2O <=> D-Fructose 6-phosphate + Orthophosphate (R00763, EC 3.1.3.46). Catalysed by 6-phosphofructo-2-kinase / fructose-2,6-biphosphatase 1: 106468230; 6-phosphofructo-2-kinase / fructose-2,6-biphosphatase 2: 106474768.
* D-Fructose => D-Fructose 1-phosphate. ATP + D-Fructose <=> ADP + D-Fructose 1-phosphate (R00866, EC 2.7.1.3). Catalysed by ketohexokinase: 106458780.
* D-Fructose 1-phosphate <=> Glycerone phosphate + D-Glyceraldehyde (R02568, EC 4.1.2.13). Catalysed by fructose-bisphosphate aldolase, class I: 106463669, 106467131, 106470444, 106476272.
* D-Glyceraldehyde => D-Glyceraldehyde 3-phosphate. ATP + D-Glyceraldehyde <=> ADP + D-Glyceraldehyde 3-phosphate (R01059, EC 2.7.1.28). Catalysed by triose/dihydroxyacetone kinase / FAD-AMP lyase (cyclizing): 106477693.
* D-Sorbitol <=> D-Fructose. D-Sorbitol + NAD+ <=> D-Fructose + NADH + H+ (R00875, EC 1.1.1.14). Catalysed by L-iditol 2-dehydrogenase: 106462230, 106465612.
* L-Fucose => L-Fucose 1-phosphate. ATP + L-Fucose <=> ADP + L-Fucose 1-phosphate (R03161, EC 2.7.1.52). Catalysed by fucokinase: 106465152.
* L-Fucose 1-phosphate <=> GDP-L-fucose. GTP + L-Fucose 1-phosphate <=> Diphosphate + GDP-L-fucose (R01951, EC 2.7.7.30). Catalysed by fucose-1-phosphate guanylyltransferase: 106461208.
* L-Fuconate => 2-Dehydro-3-deoxy-L-fuconate. L-Fuconate <=> 2-Dehydro-3-deoxy-L-fuconate + H2O (R03688, EC 4.2.1.68). Catalysed by L-fuconate dehydratase: 106467443, 106472114.
* alpha-L-Fucopyranose <=> beta-L-Fucopyranose (R10764, EC 5.1.3.29). Catalysed by L-fucose mutarotase: 106468147.

The pathway described above: Fructose and mannose metabolism - Limulus polyphemus (Atlantic horseshoe crab)
KEGG pathway lpol00051
Class: Metabolism > Carbohydrate metabolism

Modules complete in this genome
* GDP-L-Fuc biosynthesis, GDP-Man => GDP-L-Fuc (M01016)
* GDP-Man biosynthesis, Man => GDP-Man (M01015)
* GDP-Man biosynthesis, Fru-6P => GDP-Man (M01000)
